Organism: Syntrophomonas wolfei sub wolfei Goettingen G311, genome GCF_000014725.1 (Clostridia); 2 of 8 orthologous groups of one pathway present.

- CysE, Serine acetyltransferase (COG1045; EC 2.3.1.30): SWOL_RS12225 (WP_011641730.1, 240 aa)
- CysK, Cysteine synthase (COG0031; EC 2.5.1.47): SWOL_RS07435 (WP_011640844.1, 305 aa), SWOL_RS08305 (WP_011641004.1, 343 aa)
Not found in this genome: CysN (COG2895), MET3 (COG2046), CysC (COG0529), CysH (COG0175), CysJ (COG0369), CysI (COG0155)

Pathway or system: Cysteine biosynthesis.
